TNFSF18: predicted functional interactions
Reactome functional interaction network. Organism: Homo sapiens.

TNFSF18 has a predicted functional interaction (classifier score) with TNFSF9 (0.89).